Pyridoxal 5'-phosphate biosynthesis in Planococcus salinus

Class: Cofactor biosynthesis. Proteins placed by automatic annotation (unreviewed entries).

Member: pyridoxal 5'-phosphate synthase (glutamine hydrolyzing) (EC 4.3.3.6). Genes: pdxS (EEX84_16215, A0A3M8P4F4)
  aldehydo-D-ribose 5-phosphate + D-glyceraldehyde 3-phosphate + L-glutamine = pyridoxal 5'-phosphate + L-glutamate + phosphate + 3 H2O + H(+) [RHEA:31507]
Member: pyridoxal 5'-phosphate synthase (glutamine hydrolyzing) (EC 4.3.3.6); glutaminase (EC 3.5.1.2). Genes: pdxT (EEX84_16220, A0A3M8P2X6)
  aldehydo-D-ribose 5-phosphate + D-glyceraldehyde 3-phosphate + L-glutamine = pyridoxal 5'-phosphate + L-glutamate + phosphate + 3 H2O + H(+) [RHEA:31507]
  L-glutamine + H2O = L-glutamate + NH4(+) [RHEA:15889]
